Pathway: Pantothenate and CoA biosynthesis - Pseudohongiella spirulinae
KEGG pathway pspi00770
Organism: Pseudohongiella spirulinae (Prokaryotes > Bacteria > other Gammaproteobacteria > Pseudohongiella)
The steps and any description are KEGG's general ones. This genome's genes are matched to them by orthology.
Class: Metabolism > Metabolism of cofactors and vitamins

Pantothenate biosynthesis, valine/L-aspartate => pantothenate (module M00119, partly present):
Step 1: L-Valine <=> 3-Methyl-2-oxobutanoic acid. L-Valine + 2-Oxoglutarate <=> 3-Methyl-2-oxobutanoic acid + L-Glutamate (R01214, EC 2.6.1.42). Catalysed by branched-chain amino acid aminotransferase: PS2015_1833.
Step 2: 3-Methyl-2-oxobutanoic acid => 2-Dehydropantoate. 5,10-Methylenetetrahydrofolate + 3-Methyl-2-oxobutanoic acid + H2O <=> Tetrahydrofolate + 2-Dehydropantoate (R01226, EC 2.1.2.11). Catalysed by 3-methyl-2-oxobutanoate hydroxymethyltransferase: PS2015_2360.
Step 3: 2-Dehydropantoate <=> (R)-Pantoate. (R)-Pantoate + NADP+ <=> 2-Dehydropantoate + NADPH + H+ (R02472, EC 1.1.1.169). Catalysed by 2-dehydropantoate 2-reductase: PS2015_2269.
Step 4: New starting compound: L-Aspartate => beta-Alanine. Reaction R00489. No gene is listed for this step.
Step 5: (R)-Pantoate + beta-Alanine => Pantothenate. ATP + (R)-Pantoate + beta-Alanine <=> AMP + Diphosphate + Pantothenate (R02473, EC 6.3.2.1). Catalysed by pantoate--beta-alanine ligase: PS2015_2361.

Further reactions:
  D-4'-Phosphopantothenate => (R)-4'-Phosphopantothenoyl-L-cysteine. CTP + D-4'-Phosphopantothenate + L-Cysteine <=> CMP + Diphosphate + (R)-4'-Phosphopantothenoyl-L-cysteine (R04231, EC 6.3.2.5). Catalysed by phosphopantothenoylcysteine decarboxylase / phosphopantothenate---cysteine ligase: PS2015_2976.
  (R)-4'-Phosphopantothenoyl-L-cysteine => Pantetheine 4'-phosphate. (R)-4'-Phosphopantothenoyl-L-cysteine <=> Pantetheine 4'-phosphate + CO2 (R03269, EC 4.1.1.36). Catalysed by phosphopantothenoylcysteine decarboxylase / phosphopantothenate---cysteine ligase: PS2015_2976.
  Pantetheine 4'-phosphate <=> Dephospho-CoA. ATP + Pantetheine 4'-phosphate <=> Diphosphate + Dephospho-CoA (R03035, EC 2.7.7.3). Catalysed by pantetheine-phosphate adenylyltransferase: PS2015_2954.
  Dephospho-CoA => CoA. ATP + Dephospho-CoA <=> ADP + CoA (R00130, EC 2.7.1.24). Catalysed by dephospho-CoA kinase: PS2015_2283.
  3-Aminopropanal => beta-Alanine. 3-Aminopropanal + NAD+ + H2O <=> beta-Alanine + NADH + H+ (R00904, EC 1.2.1.3). Catalysed by aldehyde dehydrogenase (NAD+): PS2015_553.
  Pantetheine 4'-phosphate <=> Dephospho-CoA. Dephospho-CoA + H2O <=> Pantetheine 4'-phosphate + AMP (R03036, EC 3.6.1.9). Catalysed by nucleoside triphosphate diphosphatase: PS2015_1589.
  CoA + Apo-[acyl-carrier protein] => Acyl-carrier protein + Adenosine 3',5'-bisphosphate. CoA + Apo-[acyl-carrier protein] <=> Adenosine 3',5'-bisphosphate + Acyl-carrier protein (R01625, EC 2.7.8.-). Catalysed by 4'-phosphopantetheinyl transferase: PS2015_1239.
  Pyruvate => (S)-2-Acetolactate. (S)-2-Acetolactate + CO2 <=> 2 Pyruvate (R00226, EC 2.2.1.6). Catalysed by acetolactate synthase I/II/III large subunit: PS2015_2130, PS2015_789; acetolactate synthase I/III small subunit: PS2015_2129.
  (S)-2-Acetolactate => (R)-2,3-Dihydroxy-3-methylbutanoate. (R)-2,3-Dihydroxy-3-methylbutanoate + NADP+ <=> (S)-2-Acetolactate + NADPH + H+ (R04439, EC 1.1.1.86). Catalysed by ketol-acid reductoisomerase: PS2015_2128.
  (R)-2,3-Dihydroxy-3-methylbutanoate => 3-Methyl-2-oxobutanoic acid. (R)-2,3-Dihydroxy-3-methylbutanoate <=> 3-Methyl-2-oxobutanoic acid + H2O (R04441, EC 4.2.1.9). Catalysed by dihydroxy-acid dehydratase: PS2015_2762, PS2015_2827.

Modules complete in this genome:
  Valine/isoleucine biosynthesis, pyruvate => valine / 2-oxobutanoate => isoleucine (M00019)
